Organism: Clostridium bornimense. Proteins placed by automatic annotation (unreviewed entries).

Sub-pathway: FMN from riboflavin (ATP route)
Step 1 of 1: riboflavin kinase (EC 2.7.1.26); FAD synthase (EC 2.7.7.2). Genes: CM240_1699 (W6S3F6)
  riboflavin + ATP = FMN + ADP + H(+) [RHEA:14357]
  FMN + ATP + H(+) = FAD + diphosphate [RHEA:17237]

Pathway: FMN biosynthesis (cofactor biosynthesis) in Clostridium bornimense.
